# Ascorbate and aldarate metabolism - Aerococcus urinaeequi
KEGG pathway aui00053
Organism: Aerococcus urinaeequi (Prokaryotes > Bacteria > Bacilli > Aerococcus)
Derived from the reference map by orthology, which does not show that the pathway is active here.
Class: Metabolism > Carbohydrate metabolism

UDP-GlcA/GalA biosynthesis, UDP-Glc => UDP-GlcA => UDP-GalA (module M00999, complete in this genome):
1) UDP-glucose => UDP-glucuronate. UDP-glucose + H2O + 2 NAD+ <=> UDP-glucuronate + 2 NADH + 2 H+ (R00286, EC 1.1.1.22). Catalysed by UDPglucose 6-dehydrogenase: APT62_02245.
2) UDP-glucuronate <=> UDP-D-galacturonate (R01385, EC 5.1.3.6). Catalysed by UDP-glucuronate 4-epimerase: APT62_03000.

Further reactions:
- D-Glucuronolactone <=> D-Glucarate. D-Glucuronolactone + NAD+ + 2 H2O <=> D-Glucarate + NADH + H+ (R02957, EC 1.2.1.3). Catalysed by aldehyde dehydrogenase (NAD+): APT62_03390.
- 2,5-Dioxopentanoate <=> 2-Oxoglutarate. 2,5-Dioxopentanoate + NADP+ + H2O <=> 2-Oxoglutarate + NADPH + H+ (R00264, EC 1.2.1.3). Catalysed by aldehyde dehydrogenase (NAD+): APT62_03390.
- 5-Dehydro-4-deoxy-D-glucarate <=> 2-Hydroxy-3-oxopropanoate + Pyruvate. 5-Dehydro-4-deoxy-D-glucarate <=> Pyruvate + 2-Hydroxy-3-oxopropanoate (R02754, EC 4.1.2.20). Catalysed by 2-dehydro-3-deoxyglucarate aldolase: APT62_01045.
- 2-Hydroxy-3-oxopropanoate + Pyruvate <=> 2-Dehydro-3-deoxy-D-glucarate (R03277, EC 4.1.2.20). Catalysed by 2-dehydro-3-deoxyglucarate aldolase: APT62_01045.

Modules complete in this genome:
- UDP-GlcA/GalA biosynthesis, UDP-Glc => UDP-GlcA => UDP-GalA (M00999)
